Organism: Glycine max
Source: MapMan bin assignment (PLAZA 5.0)

Genes assigned to this bin (5):
LOC100777153, LOC100170730, LOC100800520, LOC100170736, LOC100798937

MapMan bin: Photosynthesis > photorespiration > glycolate oxidase
Identifier: 1.3.2
Parent bin: Photosynthesis > photorespiration
